One subsystem of AGORA2 Bacillus testis DSM 101190, a genome-scale metabolic model of Bacillus testis DSM 101190, version 2.01: 145 reactions and 113 genes.

reaction | equation | compartment | EC | gene rule | PMID
Demand for ATP, Cytosolic | ATP + Water -> ADP + proton + hydrogenphosphate | cytosol | - | - | -
DNA replication | -> DNA replication | cytosol | - | (BN1765_RS01480 and BN1765_RS08675 and BN1765_RS01365 and BN1765_RS01385 and BN1765_RS08560 and BN1765_RS13420 and BN1765_RS13425 and BN1765_RS01390 and BN1765_RS01550 and BN1765_RS14665 and BN1765_RS15630 and (BN1765_RS00160 or BN1765_RS01280 or BN1765_RS18760) and BN1765_RS17525 and (BN1765_RS12735 or BN1765_RS15750) and BN1765_RS12425 and BN1765_RS08785 and BN1765_RS01360) or BN1765_RS14500 or BN1765_RS09035 | -
Protein biosynthesis | -> Protein biosynthesis | cytosol | - | (BN1765_RS08570 and BN1765_RS01245 and BN1765_RS15620 and (BN1765_RS19620 or BN1765_RS02000) and BN1765_RS02125 and BN1765_RS02090 and BN1765_RS02150 and BN1765_RS15555 and (BN1765_RS18080 or BN1765_RS19205) and BN1765_RS16225 and BN1765_RS14900 and BN1765_RS08295 and BN1765_RS02075 and BN1765_RS01450 and BN1765_RS02100 and (BN1765_RS07070 or BN1765_RS06310) and BN1765_RS03730 and BN1765_RS02195 and BN1765_RS01975 and BN1765_RS02070 and BN1765_RS02130 and BN1765_RS14660 and BN1765_RS08615 and BN1765_RS15250 and BN1765_RS15550 and BN1765_RS02115 and BN1765_RS02120 and BN1765_RS02160 and BN1765_RS09085 and BN1765_RS14835 and BN1765_RS01585 and BN1765_RS02095 and BN1765_RS08450 and BN1765_RS02055 and BN1765_RS02140 and BN1765_RS15940 and BN1765_RS19100 and BN1765_RS12190 and BN1765_RS02135 and BN1765_RS02085 and BN1765_RS02110 and BN1765_RS02245 and BN1765_RS02215 and BN1765_RS01820 and BN1765_RS03725 and BN1765_RS03720 and BN1765_RS02145 and BN1765_RS14595 and BN1765_RS02200 and BN1765_RS08990 and BN1765_RS15095 and BN1765_RS08695 and (BN1765_RS07095 or BN1765_RS15945) and BN1765_RS14525 and BN1765_RS02105 and BN1765_RS02170 and BN1765_RS15085 and BN1765_RS14520 and BN1765_RS02205 and BN1765_RS14895 and BN1765_RS02025 and BN1765_RS02080 and BN1765_RS02240 and BN1765_RS01275 and BN1765_RS19410 and BN1765_RS02165 and BN1765_RS15605 and BN1765_RS02155 and BN1765_RS01285 and BN1765_RS02020 and BN1765_RS15610 and BN1765_RS08720 and BN1765_RS02050 and BN1765_RS01965) or BN1765_RS02030 or BN1765_RS01650 or BN1765_RS01740 or BN1765_RS02015 | -
RNA transcription | -> RNA transcription | cytosol | - | BN1765_RS09045 and BN1765_RS01200 and BN1765_RS14495 and BN1765_RS02210 and BN1765_RS01355 and BN1765_RS01205 and (BN1765_RS02045 or BN1765_RS02040) and BN1765_RS08670 and (BN1765_RS02040 or BN1765_RS02045) | -
Boundary reactions, cytosol, leaves the system: 2-(Hydroxymethyl)phenol; 5-Methylthio-D-ribose; Hydroquinone; teichuronic acid (GlcA + GalNac, 45 repeating unit).
Boundary reactions, cytosol, both ways: 4,5-dihydroxy-2,3-pentanedione; Produced biomass; Peptidoglycan polymer (n-1 subunits).
Boundary reactions, extracellular space, both ways: 1,2-Diacyl-sn-glycerol (dioctadecanoyl, n-C18:0); Acetate; Acetoacetate; Acetaldehyde; N-acetyl-D-glucosamine; (R)-Acetoin; Adenosine; Adenosylcobalamin; D-alanine; L-alanine; D-Alanyl-D-alanine; L-alanyl-L-aspartate; L-alanyl-L-glutamine; L-alanyl-L-glutamate; L-alanylglycine; L-alanyl-L-histidine; L-alanyl-L-leucine; L-alanyl-L-threonine; Allantoin; L-arabinose; Arbutin; L-arginine; Arsenobetaine; L-aspartate; Biotin; Butyrate; calcium(2+); Cob(I)alamin; Cadmium; cellobiose; L-cysteinylglycine; Choline; Choline sulfate; Chloride; Carbon dioxide; Co2+; cytosine; crotonobetaine; Cu2+; Cytidine; 2-deoxyadenosine; Deoxycytidine; Dextrin; Deoxyguanosine; Deoxyinosine; Deoxyuridine; Ethanol; Fe2+; Fe3+; Ferrichrome; Formate; D-Fructose; Fumarate; D-Galactose; galactitol; D-Glucosamine; gamma-butyrobetaine; glycolaldehyde; D-glucose; D-gluconate; L-glutamine; L-glutamate; Glycine; Glycyl-L-asparagine; Glycyl-L-aspartate; glycine betaine; Glycerol; Glycerol 3-phosphate; Gly-Cys; Glycyl-L-glutamine; Glycyl-L-glutamate; Glycylleucine; Glycyl-L-methionine; Glycylphenylalanine; Glycylproline; Glycyl-L-tyrosine; proton; Water; Hg2+; L-isoleucine; Inosine; potassium; L-lactate; L-leucine; L-lysine; D-Malate; Maltose; Maltohexaose; maltotriose; D-Mannose; D-Methionine; L-methionine; L-methionyl-L-alanine; L-methionine-R-sulfoxide; L-Methionine Sulfoxide; magnesium; Mn2+; D-Mannitol; Sodium; Ammonium; O2; Ornithine; oxalate(2-); Lead; L-phenylalanine; Protoheme; hydrogenphosphate; (R)-Pantothenate; Diphosphate; L-proline; Putrescine; Pyridoxal; D-ribose; Riboflavin; Salicin; D-glucitol; D-serine; L-serine; Siroheme; sulfate; Spermidine; Succinate; Sucrose; Thiamin; Thymidine; Trehalose; L-tryptophan; thiosulfate(2-); uracil; Uridine; L-valine; Xanthine; aldehydo-D-xylose; Zinc.

Subsystem: Exchange/demand reaction